Organism: Asbolus verrucosus. Proteins placed by automatic annotation (unreviewed entries).

Sub-pathway: L-kynurenine from L-tryptophan
Step 1 of 2: tryptophan 2,3-dioxygenase (EC 1.13.11.11). Genes: BDFB_004327 (A0A482W782)
  L-tryptophan + O2 = N-formyl-L-kynurenine [RHEA:24536]

Pathway: L-tryptophan degradation via kynurenine pathway (amino-acid degradation) in Asbolus verrucosus.
